L-arabinose degradation via L-ribulose in Galbitalea soli

Class: Carbohydrate degradation. Proteins placed by automatic annotation (unreviewed entries).

Sub-pathway: D-xylulose 5-phosphate from L-arabinose (bacterial route)
Step 1 of 3: L-arabinose isomerase (EC 5.3.1.4). Genes: araA (G3T37_12300, A0A7C9TS23)
  beta-L-arabinopyranose = L-ribulose [RHEA:14821]
Step 2 of 3: ribulokinase (EC 2.7.1.16). Genes: araB (G3T37_12290, A0A7C9PP59)
  D-ribulose + ATP = D-ribulose 5-phosphate + ADP + H(+) [RHEA:17601]
  L-ribulose + ATP = L-ribulose 5-phosphate + ADP + H(+) [RHEA:22072]
